EMBL GEMs Thermanaeromonas toyohensis ToBE: Membrane Lipid Metabolism
Organism: Thermanaeromonas toyohensis ToBE
35 reactions and 11 genes.
The model file names no subsystems; reactions are grouped by the subsystem or pathway that their identifiers have in BiGG, VMH, KEGG or MetaCyc, so a group may be only a fragment of its pathway.

- FAD + Hexanoyl-CoA (n-C6:0CoA) <-> FADH2 + Trans-Hex-2-enoyl-CoA in the cytosol. Acyl-CoA dehydrogenase (hexanoyl-CoA) (EC 1.3.99.3), no gene assigned.
- Tetradecenoyl-CoA (n-C14:1CoA) <-> Trans-Tetradec-2-enoyl-CoA in the cytosol. 3-cis-2-trans-enoyl-CoA isomerase (EC 5.3.3.8), encoded by WP_084664421.1.
- (S)-3-Hydroxytetradecanoyl-CoA <-> H2O + Trans-Tetradec-2-enoyl-CoA in the cytosol. 3-hydroxyacyl-CoA dehydratase (3-hydroxytetradecanoyl-CoA) (EC 4.2.1.74), no gene assigned.
- Hexadecenoyl-CoA (n-C16:1CoA) <-> Trans-Hexadec-2-enoyl-CoA in the cytosol. 3-cis-2-trans-enoyl-CoA isomerase (EC 5.3.3.8), encoded by WP_084664421.1.
- Octadecenoyl-CoA (n-C18:1CoA) <-> Trans-Octadec-2-enoyl-CoA in the cytosol. 3-cis-2-trans-enoyl-CoA isomerase (EC 5.3.3.8), encoded by WP_084664421.1.
- 2 Acetyl-CoA <-> Acetoacetyl-CoA + CoA in the cytosol. Acetyl-CoA C-acetyltransferase (EC 2.3.1.9), encoded by WP_084666492.1 or WP_084666724.1.
- Acetoacetyl-CoA + H+ + NADH <-> (S)-3-Hydroxybutanoyl-CoA + NAD+ in the cytosol. 3-hydroxyacyl-CoA dehydrogenase (acetoacetyl-CoA) (EC 1.1.1.35), encoded by WP_084666490.1.
- (S)-3-Hydroxybutanoyl-CoA + NAD+ -> Acetoacetyl-CoA + H+ + NADH in the cytosol. 3-hydroxyacyl-CoA dehydrogenase (acetoacetyl-CoA) (EC 1.1.1.35), encoded by WP_084664421.1.
- Acetyl-CoA + Butanoyl-CoA <-> 3-Oxohexanoyl-CoA + CoA in the cytosol. Acetyl-CoA C-acyltransferase (butanoyl-CoA) (r) (EC 2.3.1.9), encoded by WP_084666492.1.
- 3-Oxohexanoyl-CoA + H+ + NADH <-> (S)-3-Hydroxyhexanoyl-CoA + NAD+ in the cytosol. 3-hydroxyacyl-CoA dehydrogenase (3-oxohexanoyl-CoA) (EC 1.1.1.35), encoded by WP_084666490.1.
- (S)-3-Hydroxyhexanoyl-CoA + NAD+ -> 3-Oxohexanoyl-CoA + H+ + NADH in the cytosol. 3-hydroxyacyl-CoA dehydrogenase (3-oxohexanoyl-CoA) (EC 1.1.1.35), encoded by WP_084664421.1.
- Acetyl-CoA + Hexanoyl-CoA (n-C6:0CoA) <-> 3-Oxooctanoyl-CoA + CoA in the cytosol. Acetyl-CoA C-acyltransferase (hexanoyl-CoA) (r) (EC 2.3.1.9), encoded by WP_084666492.1.
- 3-Oxooctanoyl-CoA + H+ + NADH <-> (S)-3-Hydroxyoctanoyl-CoA + NAD+ in the cytosol. 3-hydroxyacyl-CoA dehydrogenase (3-oxooctanoyl-CoA) (EC 1.1.1.35), encoded by WP_084666490.1.
- (S)-3-Hydroxyoctanoyl-CoA + NAD+ -> 3-Oxooctanoyl-CoA + H+ + NADH in the cytosol. 3-hydroxyacyl-CoA dehydrogenase (3-oxooctanoyl-CoA) (EC 1.1.1.35), encoded by WP_084664421.1.
- Acetyl-CoA + Octanoyl-CoA (n-C8:0CoA) <-> 3-Oxodecanoyl-CoA + CoA in the cytosol. Acetyl-CoA C-acyltransferase (octanoyl-CoA) (r) (EC 2.3.1.9), encoded by WP_084666492.1.
- 3-Oxodecanoyl-CoA + H+ + NADH <-> (S)-3-Hydroxydecanoyl-CoA + NAD+ in the cytosol. 3-hydroxyacyl-CoA dehydrogenase (3-oxodecanoyl-CoA) (EC 1.1.1.35), encoded by WP_084666490.1.
- (S)-3-Hydroxydecanoyl-CoA + NAD+ -> 3-Oxodecanoyl-CoA + H+ + NADH in the cytosol. 3-hydroxyacyl-CoA dehydrogenase (3-oxodecanoyl-CoA) (EC 1.1.1.35), encoded by WP_084664421.1.
- 3-Oxododecanoyl-CoA + CoA -> Acetyl-CoA + Decanoyl-CoA (n-C10:0CoA) in the cytosol. Acetyl-CoA C-acyltransferase (decanoyl-CoA) (r) (EC 2.3.1.9), encoded by WP_084666492.1.
- Acetyl-CoA + Dodecanoyl-CoA (n-C12:0CoA) <-> 3-Oxotetradecanoyl-CoA + CoA in the cytosol. Acetyl-CoA C-acyltransferase (dodecanoyl-CoA) (r) (EC 2.3.1.9), encoded by WP_084666492.1.
- 3-Oxotetradecanoyl-CoA + H+ + NADH <-> (S)-3-Hydroxytetradecanoyl-CoA + NAD+ in the cytosol. 3-hydroxyacyl-CoA dehydrogenase (3-oxotetradecanoyl-CoA) (EC 1.1.1.35), encoded by WP_084666490.1.
- (S)-3-Hydroxytetradecanoyl-CoA + NAD+ -> 3-Oxotetradecanoyl-CoA + H+ + NADH in the cytosol. 3-hydroxyacyl-CoA dehydrogenase (3-oxotetradecanoyl-CoA) (EC 1.1.1.35), encoded by WP_084664421.1.
- Acetyl-CoA + Tetradecanoyl-CoA (n-C14:0CoA) <-> 3-Oxohexadecanoyl-CoA + CoA in the cytosol. Acetyl-CoA C-acyltransferase (tetradecanoyl-CoA) (r) (EC 2.3.1.9), encoded by WP_084666492.1.
- 3-Oxohexadecanoyl-CoA + H+ + NADH <-> (S)-3-Hydroxyhexadecanoyl-CoA + NAD+ in the cytosol. 3-hydroxyacyl-CoA dehydrogenase (3-oxohexadecanoyl-CoA) (EC 1.1.1.35), encoded by WP_084666490.1.
- (S)-3-Hydroxyhexadecanoyl-CoA + NAD+ -> 3-Oxohexadecanoyl-CoA + H+ + NADH in the cytosol. 3-hydroxyacyl-CoA dehydrogenase (3-oxohexadecanoyl-CoA) (EC 1.1.1.35), encoded by WP_084664421.1.
- 3-Oxooctadecanoyl-CoA + CoA <-> Acetyl-CoA + Palmitoyl-CoA (n-C16:0CoA) in the cytosol. Acetyl-CoA acyltransferase (hexadecanoyl-CoA), (r), encoded by WP_084666492.1.
- Acetyl-CoA + ATP + Bicarbonate -> ADP + H+ + Malonyl-CoA + Phosphate in the cytosol. Acetyl-CoA carboxylase (EC 6.4.1.2), no gene assigned.
- Acyl carrier protein + Malonyl-CoA <-> CoA + Malonyl-[acyl-carrier protein] in the cytosol. Malonyl-CoA-ACP transacylase (EC 2.3.1.86), encoded by (WP_084663471.1 and WP_084666499.1) or (WP_084664635.1 and WP_084667051.1).
- Acetyl-ACP + H+ + Malonyl-[acyl-carrier protein] -> Acyl carrier protein + Acetoacetyl-ACP + CO2 in the cytosol. Beta-ketoacyl-ACP synthase (EC 2.3.1.86), encoded by WP_084664629.1 or WP_084666485.1 or WP_084667052.1.
- Acyl carrier protein + Acetyl-CoA <-> Acetyl-ACP + CoA in the cytosol. Acetyl-CoA ACP transacylase (EC 2.3.1.86), encoded by WP_084664629.1 or WP_084667052.1 or (WP_084663471.1 and WP_084666499.1).
- Acetyl-CoA + H+ + Malonyl-[acyl-carrier protein] -> Acetoacetyl-ACP + CO2 + CoA in the cytosol. Beta-ketoacyl-ACP synthase (2) (EC 2.3.1.180), encoded by WP_084664629.1 or WP_084667052.1.
- H+ + Malonyl-[acyl-carrier protein] -> Acetyl-ACP + CO2 in the cytosol. Malonyl-ACP decarboxylase (EC 4.1.1.87), encoded by WP_084664629.1 or WP_084667052.1.
- 3-Oxododecanoyl-CoA + H+ + NADH <-> (S)-3-Hydroxydodecanoyl-CoA + NAD+ in the cytosol. 3-hydroxyacyl-CoA dehydrogenase (3-oxododecanoyl-CoA) (EC 1.1.1.35), encoded by WP_084666490.1.
- (S)-3-Hydroxydodecanoyl-CoA + NAD+ -> 3-Oxododecanoyl-CoA + H+ + NADH in the cytosol. 3-hydroxyacyl-CoA dehydrogenase (3-oxododecanoyl-CoA) (EC 1.1.1.35), encoded by WP_084664421.1.
- 3-Oxooctadecanoyl-CoA + H+ + NADH <-> (S)-3-Hydroxyoctadecanoyl-CoA + NAD+ in the cytosol. 3-hydroxyacyl-CoA dehydrogenase (3-oxooctadecanoyl-CoA), peroxisomal (EC 1.1.1.35), encoded by WP_084666490.1.
- (S)-3-Hydroxyoctadecanoyl-CoA + NAD+ -> 3-Oxooctadecanoyl-CoA + H+ + NADH in the cytosol. 3-hydroxyacyl-CoA dehydrogenase (3-oxooctadecanoyl-CoA) (EC 1.1.1.35), encoded by WP_084664421.1.

Genes: WP_084666492.1, WP_084666724.1, WP_084664629.1, WP_084667052.1, WP_084663471.1, WP_084666499.1, WP_084664421.1, WP_084666490.1, WP_084666485.1, WP_084664635.1, WP_084667051.1